Organism: Micromonospora endolithica. Proteins placed by automatic annotation (unreviewed entries).

Other members. Genes: prcB (D7223_24705, A0A3A9YZM8), pafA (D7223_24690, A0A3A9Z017), pup (D7223_24715, A0A3A9Z0H1), prcA (D7223_24700, A0A3A9Z2E5)

Pathway: proteasomal Pup-dependent pathway (protein degradation) in Micromonospora endolithica.
